UMP biosynthesis via de novo pathway in Ectothiorhodospira mobilis

Class: Pyrimidine metabolism. Proteins placed by automatic annotation (unreviewed entries).

Sub-pathway: (S)-dihydroorotate from bicarbonate
Step 1 of 3: carbamoyl-phosphate synthase (glutamine-hydrolyzing) (EC 6.3.5.5); glutaminase (EC 3.5.1.2). Genes: carA (SAMN05421721_10399, A0A1I4Q2T4)
  hydrogencarbonate + L-glutamine + 2 ATP + H2O = carbamoyl phosphate + L-glutamate + 2 ADP + phosphate + 2 H(+) [RHEA:18633]
  L-glutamine + H2O = L-glutamate + NH4(+) [RHEA:15889]
Step 1 of 3: carbamoyl-phosphate synthase (glutamine-hydrolyzing) (EC 6.3.5.5); carbamoyl-phosphate synthase (ammonia) (EC 6.3.4.16). Genes: carB (SAMN05421721_103100, A0A1I4Q2X7)
  hydrogencarbonate + L-glutamine + 2 ATP + H2O = carbamoyl phosphate + L-glutamate + 2 ADP + phosphate + 2 H(+) [RHEA:18633]
  hydrogencarbonate + NH4(+) + 2 ATP = carbamoyl phosphate + 2 ADP + phosphate + 2 H(+) [RHEA:18029]
Step 2 of 3: aspartate carbamoyltransferase (EC 2.1.3.2). Genes: pyrB (SAMN05421721_11628, A0A1I4SFD8)
  carbamoyl phosphate + L-aspartate = N-carbamoyl-L-aspartate + phosphate + H(+) [RHEA:20013]
Step 3 of 3: dihydroorotase (EC 3.5.2.3). Genes: pyrC (SAMN05421721_1157, A0A1I4SC28)
  (S)-dihydroorotate + H2O = N-carbamoyl-L-aspartate + H(+) [RHEA:24296]

Sub-pathway: UMP from orotate
Step 1 of 2: orotate phosphoribosyltransferase (EC 2.4.2.10). Genes: pyrE (SAMN05421721_106181, A0A1I4R6R7)
  orotidine 5'-phosphate + diphosphate = orotate + 5-phospho-alpha-D-ribose 1-diphosphate [RHEA:10380]
Step 2 of 2: orotidine-5'-phosphate decarboxylase (EC 4.1.1.23). Genes: pyrF (SAMN05421721_10277, A0A1I4PNK4)
  orotidine 5'-phosphate + H(+) = UMP + CO2 [RHEA:11596]

Not placed at a step:
Member. Genes: pyrD (SAMN05421721_1197, A0A1I4SN79)
  (S)-dihydroorotate + A = orotate + AH2 [RHEA:18073]
Other members. Genes: SAMN05421721_106169 (A0A1I4R5T0)
